Coenzyme A biosynthesis in Exiguobacterium sp. AT1b

Class: Cofactor biosynthesis. Proteins placed by automatic annotation (unreviewed entries).

Sub-pathway: CoA from (R)-pantothenate
Step 3 of 5: phosphopantothenoylcysteine decarboxylase (EC 4.1.1.36); phosphopantothenate--cysteine ligase (CTP) (EC 6.3.2.5). Genes: coaBC (EAT1b_2865, C4L5X3)
  N-[(R)-4-phosphopantothenoyl]-L-cysteine + H(+) = (R)-4'-phosphopantetheine + CO2 [RHEA:16793]
  (R)-4'-phosphopantothenate + L-cysteine + CTP = N-[(R)-4-phosphopantothenoyl]-L-cysteine + CMP + diphosphate + H(+) [RHEA:19397]
Step 5 of 5: dephospho-CoA kinase (EC 2.7.1.24). Genes: coaE (EAT1b_0660, C4L469)
  3'-dephospho-CoA + ATP = ADP + CoA + H(+) [RHEA:18245]
